GMP biosynthesis in Pedobacter hiemivivus

Class: Purine metabolism. Proteins placed by automatic annotation (unreviewed entries).

Sub-pathway: GMP from XMP (L-Gln route)
Step 1 of 1: GMP synthase (glutamine-hydrolyzing) (EC 6.3.5.2). Genes: guaA (EZ444_25195, A0A4U1GIZ2)
  XMP + L-glutamine + ATP + H2O = GMP + L-glutamate + AMP + diphosphate + 2 H(+) [RHEA:11680]
